A KEGG organism pathway
Organism: Notechis scutatus (mainland tiger snake) (Eukaryotes > Animals > Reptiles > Squamata)
Genes are placed on KEGG's reference pathway by orthology. The organism may not use every step.

[Genes]
* PSMA6 (113410079): proteasome subunit alpha type-6 isoform X1 [K02730; EC 3.4.25.1]
* ADRM1 (113410365): proteasomal ubiquitin receptor ADRM1 isoform X1 [K06691]
* PSMA7 (113410486): proteasome subunit alpha type-7 [K02731; EC 3.4.25.1]
* SEM1 (113410922): LOW QUALITY PROTEIN: 26S proteasome complex subunit SEM1 [K10881]
* IFNG (113412210): interferon gamma [K04687]
* PSMA1 (113412585): proteasome subunit alpha type-1 [K02725; EC 3.4.25.1]
* PSMB1 (113413334): proteasome subunit beta type-1 [K02732; EC 3.4.25.1]
* PSMC5 (113413527): 26S proteasome regulatory subunit 8 isoform X1 [K03066]
* PSMA3 (113413714): proteasome subunit alpha type-3 [K02727; EC 3.4.25.1]
* PSMC6 (113414118): 26S proteasome regulatory subunit 10B [K03064]
* PSMC3 (113414336): 26S proteasome regulatory subunit 6A [K03065]
* PSMD14 (113416502): 26S proteasome non-ATPase regulatory subunit 14 [K03030]
* 113416556: 26S proteasome non-ATPase regulatory subunit 14 [K03030]
* POMP (113416917): proteasome maturation protein [K11599]
* PSME4 (113418045): proteasome activator complex subunit 4 isoform X1 [K06699]
* PSMC2 (113418382): 26S proteasome regulatory subunit 7 [K03061]
* PSMA5 (113418806): proteasome subunit alpha type-5-like [K02729; EC 3.4.25.1]
* 113418954: proteasome subunit alpha type-5 [K02729; EC 3.4.25.1]
* PSMD12 (113419420): 26S proteasome non-ATPase regulatory subunit 12 isoform X1 [K03035]
* PSMC1 (113419660): 26S proteasome regulatory subunit 4 [K03062]
* PSMD6 (113419864): 26S proteasome non-ATPase regulatory subunit 6 [K03037]
* PSMD3 (113419998): 26S proteasome non-ATPase regulatory subunit 3 isoform X1 [K03033]
* PSMB2 (113420641): proteasome subunit beta type-2 [K02734; EC 3.4.25.1]
* PSMD11 (113422080): 26S proteasome non-ATPase regulatory subunit 11 [K03036]
* PSMB5 (113422246): proteasome subunit beta type-5 [K02737; EC 3.4.25.1]
* PSMB11 (113422277): proteasome subunit beta type-11 [K11598; EC 3.4.25.1]
* PSME1 (113422284): proteasome activator complex subunit 1 isoform X1 [K06696]
* PSME2 (113422286): proteasome activator complex subunit 2 [K06697]
* PSMA4 (113423228): proteasome subunit alpha type-4 [K02728; EC 3.4.25.1]
* PSMD7 (113423429): 26S proteasome non-ATPase regulatory subunit 7 [K03038]
* PSMB3 (113424426): proteasome subunit beta type-3 [K02735; EC 3.4.25.1]
* PSMD9 (113424921): 26S proteasome non-ATPase regulatory subunit 9 [K06693]
* PSMA2 (113425360): proteasome subunit alpha type-2 [K02726; EC 3.4.25.1]
* PSME3 (113425470): proteasome activator complex subunit 3 isoform X1 [K06698]
* PSMD2 (113425488): 26S proteasome non-ATPase regulatory subunit 2 [K03028]
* PSMB4 (113425699): proteasome subunit beta type-4 [K02736; EC 3.4.25.1]
* 113425976: proteasome subunit beta type-9-like [K02741; EC 3.4.25.1]
* PSMB8 (113425987): proteasome subunit beta type-8 [K02740; EC 3.4.25.1]
* PSMD8 (113426111): 26S proteasome non-ATPase regulatory subunit 8 [K03031]
* PSMB7 (113427528): proteasome subunit beta type-7 [K02739; EC 3.4.25.1]
* PSMF1 (113429484): proteasome inhibitor PI31 subunit [K06700]

This pathway is Proteasome - Notechis scutatus (mainland tiger snake).
KEGG pathway nss03050
Class: Genetic Information Processing > Folding, sorting and degradation

The proteasome is a protein-destroying apparatus involved in many essential cellular functions, such as regulation of cell cycle, cell differentiation, signal transduction pathways, antigen processing for appropriate immune responses, stress signaling, inflammatory responses, and apoptosis. It is capable of degrading a variety of cellular proteins in a rapid and timely fashion and most substrate proteins are modified by ubiquitin before their degradation by the proteasome. The proteasome is a large protein complex consisting of a proteolytic core called the 20S particle and ancillary factors that regulate its activity in various ways. The most common form is the 26S proteasome containing one 20S core particle and two 19S regulatory particles that enable the proteasome to degrade ubiquitinated proteins by an ATP-dependent mechanism. Another form is the immunoproteasome containing two 11S regulatory particles, PA28 alpha and PA28 beta, which are induced by interferon gamma under the conditions of intensified immune response. Other regulatory particles include PA28 gamma and PA200. Although PA28 gamma also belongs to a family of activators of the 20S proteasome, it is localized within the nucleus and forms a homoheptamer. PA28 gamma has been implicated in the regulation of cell cycle progression and apoptosis. PA200 has been identified as a large nuclear protein that stimulates proteasomal hydrolysis of peptides.

[Related pathways]
* Ubiquitin mediated proteolysis
